5-phospho-alpha-D-ribose 1-diphosphate biosynthesis in Cognatiyoonia sediminum

Class: Metabolic intermediate biosynthesis. Proteins placed by automatic annotation (unreviewed entries).

Sub-pathway: 5-phospho-alpha-D-ribose 1-diphosphate from D-ribose 5-phosphate (route I)
Step 1 of 1: ribose-phosphate diphosphokinase (EC 2.7.6.1). Genes: prs (SAMN05444003_1579, A0A1M5NT20)
  D-ribose 5-phosphate + ATP = 5-phospho-alpha-D-ribose 1-diphosphate + AMP + H(+) [RHEA:15609]

Sub-pathway: 5-phospho-alpha-D-ribose 1-diphosphate from D-ribose 5-phosphate (route II)
Step 3 of 3: ribose 1,5-bisphosphate phosphokinase (EC 2.7.4.23). Genes: phnN (SAMN05444003_1507, A0A1M5NMQ7)
  alpha-D-ribose 1,5-bisphosphate + ATP = 5-phospho-alpha-D-ribose 1-diphosphate + ADP [RHEA:20109]

Not placed at a step:
Member: phosphopentomutase (EC 5.4.2.7). Genes: deoB (SAMN05444003_2995, A0A1M5SIR8)
  2-deoxy-alpha-D-ribose 1-phosphate = 2-deoxy-D-ribose 5-phosphate [RHEA:27658]
  alpha-D-ribose 1-phosphate = D-ribose 5-phosphate [RHEA:18793]
